Lyases: carbon-carbon lyases (EC 4.1) in the metabolic network rhea_SACS2 of Saccharolobus solfataricus (strain ATCC 35092 / DSM 1617 / JCM 11322 / P2) (Sulfolobus solfataricus)

- phosphomethylpyrimidine synthase: 5'-deoxyadenosine + 4-amino-2-methyl-5-(phosphooxymethyl)pyrimidine + 3 H(+) + formate + CO + L-methionine <=> 5-amino-1-(5-phospho-beta-D-ribosyl)imidazole + S-adenosyl-L-methionine [generic compartment 1]. Genes: thiC or thiC. EC 4.1.99.17
- phosphoenolpyruvate carboxylase: hydrogencarbonate + phosphoenolpyruvate <=> oxaloacetate + phosphate [generic compartment 1]. Genes: ppcA. EC 4.1.1.31
- indole-3-glycerol-phosphate synthase: CO2 + (1S,2R)-1-C-(indol-3-yl)glycerol 3-phosphate + H2O <=> 1-(2-carboxyphenylamino)-1-deoxy-D-ribulose 5-phosphate + H(+) [generic compartment 1]. Genes: trpC. EC 4.1.1.48
- diphosphomevalonate decarboxylase: ADP + CO2 + isopentenyl diphosphate + phosphate <=> ATP + (R)-5-diphosphomevalonate [generic compartment 1]. Genes: mvaD. EC 4.1.1.33
- GTP 3',8-cyclase: (8S)-3',8-cyclo-7,8-dihydroguanosine 5'-triphosphate + 5'-deoxyadenosine + A + L-methionine <=> GTP + AH2 + S-adenosyl-L-methionine [generic compartment 1]. Genes: moaA. EC 4.1.99.22
- orotidine-5'-phosphate decarboxylase: orotidine 5'-phosphate + H(+) <=> UMP + CO2 [generic compartment 1]. Genes: SSO_RS03115. EC 4.1.1.23
- phosphoenolpyruvate carboxykinase (GTP): GDP + CO2 + phosphoenolpyruvate <=> GTP + oxaloacetate [generic compartment 1]. Genes: SSO_RS12305. EC 4.1.1.32
- 2-dehydro-3-deoxy-phosphogluconate/2-dehydro-3-deoxy-6-phosphogalactonate aldolase: D-glyceraldehyde 3-phosphate + pyruvate <=> 2-dehydro-3-deoxy-6-phospho-D-gluconate [generic compartment 1]. Genes: SSO_RS15485. EC 4.1.2.55
- 2-dehydro-3-deoxy-phosphogluconate/2-dehydro-3-deoxy-6-phosphogalactonate aldolase: D-glyceraldehyde 3-phosphate + pyruvate <=> 2-dehydro-3-deoxy-6-phospho-D-galactonate [generic compartment 1]. Genes: SSO_RS15485. EC 4.1.2.55
- adenosylmethionine decarboxylase: S-adenosyl 3-(methylsulfanyl)propylamine + CO2 <=> S-adenosyl-L-methionine + H(+) [generic compartment 1]. Genes: C21_014. EC 4.1.1.50
- anthranilate synthase: anthranilate + H(+) + pyruvate + L-glutamate <=> chorismate + L-glutamine [generic compartment 1]. Genes: SSO_RS04455 or SSO_RS04460. EC 4.1.3.27
- arginine decarboxylase: CO2 + agmatine <=> H(+) + L-arginine [generic compartment 1]. Genes: speD. EC 4.1.1.19
